EMBL GEMs Tropicibacter naphthalenivorans DSM 19561: Methylglyoxal Metabolism
Organism: Tropicibacter naphthalenivorans DSM 19561
5 reactions and 5 genes.
The model file names no subsystems; reactions are grouped by the subsystem or pathway that their identifiers have in BiGG, VMH, KEGG or MetaCyc, so a group may be only a fragment of its pathway.

reaction | equation | compartment | EC | gene rule | PMID
Lacaldehyde reductase (R-propane-1,2-diol forming) | H+ + D-Lactaldehyde + NADH ⇌ (R)-Propane-1,2-diol + NAD+ | cytosol | 1.1.1.77 | WP_058248121.1 | -
Methylglyoxal synthase | Dihydroxyacetone phosphate → Methylglyoxal + Phosphate | cytosol | 4.2.3.3 | WP_083499970.1 (can also be spontaneous) | -
Aldose reductase (methylglyoxal) | H+ + Methylglyoxal + NADPH → Acetol + NADP+ | cytosol | 1.1.1.- | WP_058247650.1 | -
Lactoylglutathione lyase | Reduced glutathione + Methylglyoxal → (R)-S-Lactoylglutathione | cytosol | 4.4.1.5 | WP_058247542.1 | -
Hydroxyacylglutathione hydrolase | H2O + (R)-S-Lactoylglutathione → Reduced glutathione + H+ + D-Lactate | cytosol | 3.1.2.6 | WP_058249540.1 | -

Genes: WP_058247650.1, WP_058249540.1, WP_058248121.1, WP_058247542.1, WP_083499970.1